Organism: Paenibacillus uliginis N3/975. Proteins placed by automatic annotation (unreviewed entries).

Other members. Genes: lspA (SAMN05661091_4247, A0A1X7HKE4)

Pathway: lipoprotein biosynthesis (signal peptide cleavage) (protein modification) in Paenibacillus uliginis N3/975.
